Oxidative Phosphorylation in Microtetraspora glauca NRRL B 3735
Subsystem of EMBL GEMs Microtetraspora glauca NRRL B 3735, a genome-scale metabolic model of Microtetraspora glauca NRRL B 3735. It holds 19 reactions and 33 genes.
The model file names no subsystems; reactions are grouped by the subsystem or pathway that their identifiers have in BiGG, VMH, KEGG or MetaCyc, so a group may be only a fragment of its pathway.

1. Calcium transport via ABC system, EC 3.6.3.8
   ATP [cytosol] + H2O [cytosol] + Calcium [extracellular space] => ADP [cytosol] + Calcium [cytosol] + H+ [cytosol] + Phosphate [cytosol]
   Genes: WP_081958912.1

2. Formate dehydrogenase (quinone-8: 2 protons), EC 1.2.2.1
   Formate [cytosol] + 3 H+ [cytosol] + Ubiquinone-8 [cytosol] => CO2 [cytosol] + Ubiquinol-8 [cytosol] + 2 H+ [extracellular space]
   Genes: WP_030494465.1

3. Glucose dehydrogenase (ubiquinone-8 as acceptor) (periplasm)
   Ubiquinone-8 [cytosol] + D-Glucose [periplasm] + H2O [periplasm] => Ubiquinol-8 [cytosol] + D-Gluconate [periplasm] + H+ [periplasm]
   Genes: WP_030496337.1 or WP_036413571.1

4. L-Lactate dehydrogenase (ubiquinone), EC 1.1.2.3
   L-Lactate + Ubiquinone-8 => Pyruvate + Ubiquinol-8  (cytosol)
   Genes: WP_030498199.1 or (WP_030495440.1 and WP_030495441.1 and WP_030495442.1)

5. Pyruvate oxidase
   H2O + Pyruvate + Ubiquinone-8 => Acetate + CO2 + Ubiquinol-8  (cytosol)
   Genes: WP_030497414.1

6. NADH dehydrogenase (ubiquinone-8 )
   H+ + NADH + Ubiquinone-8 => NAD+ + Ubiquinol-8  (cytosol)
   Genes: WP_036416958.1

7. NADPH Quinone Reductase (Ubiquinone-8)
   H+ + NADPH + Ubiquinone-8 => NADP+ + Ubiquinol-8  (cytosol)
   Genes: WP_030495579.1

8. NAD transhydrogenase, EC 1.6.1.3
   NAD+ + NADPH => NADH + NADP+  (cytosol)
   Genes: WP_030494951.1 or (WP_030498493.1 and WP_030498663.1)

9. Nitrite Reductase (NADH), EC 1.7.1.4
   5 H+ + 3 NADH + Nitrite => 2 H2O + 3 NAD+ + Ammonium  (cytosol)
   Genes: WP_030494177.1 and WP_030494178.1 and WP_030497428.1

10. QRr
   H+ + NADPH + Ubiquinone => NADP+ + Ubiquinol  (cytosol)
   Genes: WP_030493705.1

11. NAD(P) transhydrogenase, EC 1.6.1.1
   NADH [cytosol] + NADP+ [cytosol] + 2 H+ [extracellular space] => 2 H+ [cytosol] + NAD+ [cytosol] + NADPH [cytosol]
   Genes: WP_030498493.1 and WP_030498663.1

12. NAD(P) transhydrogenase (periplasm), EC 1.6.1.1
   NADH [cytosol] + NADP+ [cytosol] + 2 H+ [periplasm] => 2 H+ [cytosol] + NAD+ [cytosol] + NADPH [cytosol]
   Genes: WP_030498493.1 and WP_030498663.1

13. Thioredoxin reductase (NADPH), EC 1.8.1.9
   H+ + NADPH + Oxidized thioredoxin => NADP+ + Reduced thioredoxin  (cytosol)
   Genes: WP_030493774.1 or WP_030496195.1 or WP_081959634.1

14. CYO1a
   2 H+ [cytosol] + 2 Ferricytochrome c [cytosol] + Ubiquinol [cytosol] => 2 H+ [extracellular space] + 2 Ferrocytochrome c C42H53FeN8O6S2 [cytosol] + Ubiquinone [cytosol]
   Genes: WP_030497558.1 and WP_030497559.1 and WP_030497560.1

15. CYO1b
   0.5 O2 + 2 Ferrocytochrome c C42H53FeN8O6S2 => H2O + 2 Ferricytochrome c  (cytosol)
   Genes: WP_030492842.1 and WP_030497552.1 and WP_030497553.1 and WP_030497557.1

16. Cytochrome oxidase bd (menaquinol-8: 2 protons) (periplasm)
   2 H+ [cytosol] + Menaquinol 8 [cytosol] + 0.5 O2 [cytosol] => H2O [cytosol] + Menaquinone 8 [cytosol] + 2 H+ [periplasm]
   Genes: WP_030493814.1 and WP_030495048.1 and WP_030497817.1 and WP_051787652.1

17. L-Lactate dehydrogenase (menaquinone), EC 1.1.2.3
   L-Lactate + Menaquinone 8 => Menaquinol 8 + Pyruvate  (cytosol)
   Genes: WP_030498199.1 or (WP_030495440.1 and WP_030495441.1 and WP_030495442.1)

18. NADH dehydrogenase (menaquinone-8 & 0 protons)
   H+ + Menaquinone 8 + NADH => Menaquinol 8 + NAD+  (cytosol)
   Genes: WP_030496531.1

19. NADPH Quinone Reductase (Menaquinone-8)
   H+ + Menaquinone 8 + NADPH => Menaquinol 8 + NADP+  (cytosol)
   Genes: WP_030496531.1